Organism: Prunus persica
Source: PlantRegMap
Method: promoter motif matches that lie in conserved elements or pass the FunTFBS conservation filter

Targets with a functional binding site (FunTFBS) (23):
Prupe.4G041000, Prupe.8G022200, Prupe.6G078000, Prupe.6G355400, Prupe.6G315600, Prupe.5G197400, Prupe.4G021300, Prupe.5G197300, Prupe.4G121500, Prupe.2G328400, Prupe.6G334200, Prupe.8G044400, Prupe.7G143100, Prupe.1G122700, Prupe.2G257100, Prupe.3G313300, Prupe.2G237700, Prupe.4G262100, Prupe.1G003000, Prupe.8G199700, Prupe.6G151500, Prupe.1G087900, Prupe.5G237000

Targets with a motif in a conserved element (236):
Prupe.2G143700, Prupe.1G301200, Prupe.4G051600, Prupe.1G155600, Prupe.7G115400, Prupe.5G023100, Prupe.6G293900, Prupe.7G142600, Prupe.3G221700, Prupe.6G302900, Prupe.5G179100, Prupe.8G112900, Prupe.7G267800, Prupe.8G023000, Prupe.3G145000, Prupe.2G211800, Prupe.1G537300, Prupe.7G238200, Prupe.3G004300, Prupe.3G212500, Prupe.5G240900, Prupe.5G206900, Prupe.4G039000, Prupe.6G352600, Prupe.5G211100,
Prupe.2G001000, Prupe.2G316200, Prupe.2G116500, Prupe.3G117600, Prupe.1G155400, Prupe.7G271100, Prupe.1G373700, Prupe.7G231300, Prupe.5G038100, Prupe.6G292800, Prupe.2G080400, Prupe.1G079900, Prupe.8G172900, Prupe.7G168100, Prupe.4G109200, Prupe.6G004400, Prupe.2G181900, Prupe.4G067000, Prupe.5G023000, Prupe.5G130800, Prupe.1G242800, Prupe.7G156500, Prupe.8G119100, Prupe.3G267100, Prupe.4G088100,
Prupe.6G299100, Prupe.6G104900, Prupe.7G140600, Prupe.3G269400, Prupe.2G039000, Prupe.6G349800, Prupe.3G075500, Prupe.6G330400, Prupe.5G022900, Prupe.5G204000, Prupe.8G020900, Prupe.1G017000, Prupe.8G013900, Prupe.3G265400, Prupe.2G288000, Prupe.5G219200, Prupe.4G109300, Prupe.4G268200, Prupe.5G023400, Prupe.2G304500, Prupe.4G148300, Prupe.1G468500, Prupe.2G154800, Prupe.5G101200, Prupe.6G185800,
Prupe.1G174100, Prupe.7G023800, Prupe.1G338900, Prupe.1G412100, Prupe.2G093800, Prupe.5G194400, Prupe.3G249400, Prupe.4G274500, Prupe.3G153000, Prupe.3G279500, Prupe.1G258300, Prupe.6G120000, Prupe.5G111800, Prupe.7G041600, Prupe.4G118700, Prupe.4G280400, Prupe.5G236200, Prupe.5G148700, Prupe.2G235000, Prupe.1G106300, Prupe.8G158200, Prupe.4G234900, Prupe.4G231400, Prupe.1G193000, Prupe.5G147400,
Prupe.8G236900, Prupe.4G125700, Prupe.6G053700, Prupe.6G296600, Prupe.7G268300, Prupe.6G103500, Prupe.2G269800, Prupe.4G052200, Prupe.1G431500, Prupe.7G195600, Prupe.4G019500, Prupe.7G102100, Prupe.3G202800, Prupe.1G295200, Prupe.7G231200, Prupe.5G147300, Prupe.4G154300, Prupe.7G010700, Prupe.6G226700, Prupe.3G046300, Prupe.2G070600, Prupe.3G059900, Prupe.4G112700, Prupe.3G058600, Prupe.7G262300,
Prupe.5G022800, Prupe.5G200200, Prupe.8G164300, Prupe.2G324500, Prupe.2G038800, Prupe.6G023300, Prupe.6G043500, Prupe.4G201700, Prupe.8G130700, Prupe.3G247500, Prupe.6G215900, Prupe.3G107300, Prupe.2G184200, Prupe.3G087100, Prupe.6G161200, Prupe.5G221600, Prupe.3G301200, Prupe.4G139900, Prupe.3G269800, Prupe.8G247200, Prupe.5G021900, Prupe.1G548000, Prupe.3G080100, Prupe.3G223500, Prupe.5G233100,
Prupe.4G022700, Prupe.2G093900, Prupe.5G231100, Prupe.4G076700, Prupe.6G061700, Prupe.5G230700, Prupe.7G267500, Prupe.8G243700, Prupe.2G212500, Prupe.5G183500, Prupe.4G052300, Prupe.7G103800, Prupe.6G016100, Prupe.3G162500, Prupe.6G257900, Prupe.4G267000, Prupe.2G098800, Prupe.3G061100, Prupe.4G222100, Prupe.6G268300, Prupe.6G360300, Prupe.6G071400, Prupe.1G530300, Prupe.3G173700, Prupe.3G017900,
Prupe.7G094300, Prupe.6G235400, Prupe.7G011300, Prupe.4G155800, Prupe.4G010100, Prupe.3G201000, Prupe.3G205300, Prupe.6G001500, Prupe.6G282800, Prupe.3G202700, Prupe.2G287900, Prupe.5G179200, Prupe.6G238300, Prupe.2G251500, Prupe.5G126400, Prupe.6G082200, Prupe.3G018000, Prupe.5G090800, Prupe.6G366000, Prupe.3G267900, Prupe.5G013700, Prupe.2G135000, Prupe.4G164800, Prupe.8G023400, Prupe.6G058500,
Prupe.3G002600, Prupe.7G020700, Prupe.6G256900, Prupe.4G247500, Prupe.3G037900, Prupe.2G154500, Prupe.2G182800, Prupe.2G139200, Prupe.1G262000, Prupe.7G145900, Prupe.3G216400, Prupe.5G028800, Prupe.5G225100, Prupe.7G209800, Prupe.5G157800, Prupe.6G005100, Prupe.4G113300, Prupe.1G492300, Prupe.2G245800, Prupe.2G317600, Prupe.8G151100, Prupe.3G172900, Prupe.3G236100, Prupe.6G271500, Prupe.1G383400,
Prupe.3G193400, Prupe.2G035700, Prupe.3G244900, Prupe.2G196600, Prupe.4G216200, Prupe.1G419700, Prupe.7G205300, Prupe.6G329400, Prupe.3G255700, Prupe.2G306900, Prupe.6G027000

Regulon: Prupe.6G188300 targets
